Organism: Cenchrus purpureus
Source: MapMan bin assignment (PLAZA 5.0)

Genes assigned to this bin (8):
GWHGAORA020888, GWHGAORA021965, GWHGAORA021988, GWHGAORA024686, GWHGAORA060047, GWHGAORA060081, GWHGAORA062518, GWHGAORA063532

MapMan bin: Protein homeostasis > ubiquitin-proteasome system > ubiquitin-fold protein deconjugation > RUB deconjugation > deneddylase activities > hydrolase (UCH3)
Identifier: 19.2.3.3.2.2
Parent bin: Protein homeostasis > ubiquitin-proteasome system > ubiquitin-fold protein deconjugation > RUB deconjugation > deneddylase activities
